One subsystem of Lelliottia_amnigena_S30_bc30__testmultiplegenomes_RAST_fbamodel_SEED_model (TheMEMOLab/SalmonMicrobialGenomeAtlas_SMGA), a genome-scale metabolic model of Lelliottia amnigena: 8 reactions and 7 genes.
The model file names no subsystems; reactions are grouped by the subsystem or pathway that their identifiers have in BiGG, VMH, KEGG or MetaCyc, so a group may be only a fragment of its pathway.

1. 5-methyltetrahydrofolate:NADP+ oxidoreductase, EC 1.5.1.20
   NADP + 5-Methyltetrahydrofolate <-> NADPH + H+ + 5-10-Methylenetetrahydrofolate  (cytosol_0)
   Genes: Lelliottia_amnigena_S30_bc30__testmultiplegenomes.RAST.CDS.2272

2. 5,10-methylenetetrahydrofolate:NADP+ oxidoreductase, EC 1.5.1.5
   NADP + 5-10-Methylenetetrahydrofolate <-> NADPH + 5-10-Methenyltetrahydrofolate  (cytosol_0)
   Genes: Lelliottia_amnigena_S30_bc30__testmultiplegenomes.RAST.CDS.1092

3. 5,10-Methenyltetrahydrofolate 5-hydrolase(decyclizing), EC 3.5.4.9
   H2O + 5-10-Methenyltetrahydrofolate <-> H+ + 10-Formyltetrahydrofolate  (cytosol_0)
   Genes: Lelliottia_amnigena_S30_bc30__testmultiplegenomes.RAST.CDS.1092

4. rxn03005, EC 2.1.2.2
   2 H+ + Tetrahydrofolate + N-Formyl-GAR <-> H2O + 5-10-Methenyltetrahydrofolate + GAR  (cytosol_0)
   Genes: Lelliottia_amnigena_S30_bc30__testmultiplegenomes.RAST.CDS.3470

5. S Aminomethyldihydrolipoylprotein 6S tetrahydrofolate aminomethyltransferase ammonia forming, EC 2.1.2.10
   H2O + 5-10-Methenyltetrahydrofolate <-> H+ + 5-Formyltetrahydrofolate  (cytosol_0)
   Genes: Lelliottia_amnigena_S30_bc30__testmultiplegenomes.RAST.CDS.3417

6. 5-Formyltetrahydrofolate cyclo-ligase (ADP-forming), EC 6.3.3.2
   ATP + 5-Formyltetrahydrofolate -> ADP + Phosphate + 5-10-Methenyltetrahydrofolate  (cytosol_0)
   Genes: Lelliottia_amnigena_S30_bc30__testmultiplegenomes.RAST.CDS.3038

7. 5,6,7,8-Tetrahydrofolate:NADP+ oxidoreductase, EC 1.5.1.3
   NADP + Tetrahydrofolate <-> NADPH + H+ + Dihydrofolate  (cytosol_0)
   Genes: Lelliottia_amnigena_S30_bc30__testmultiplegenomes.RAST.CDS.179 or Lelliottia_amnigena_S30_bc30__testmultiplegenomes.RAST.CDS.1468

8. Dihydrofolate:NADP+ oxidoreductase, EC 1.5.1.3
   NADP + Dihydrofolate <-> NADPH + H+ + Folate  (cytosol_0)
   Genes: Lelliottia_amnigena_S30_bc30__testmultiplegenomes.RAST.CDS.179 or Lelliottia_amnigena_S30_bc30__testmultiplegenomes.RAST.CDS.1468

Subsystem: One carbon pool by folate